Organism: Streptomyces malaysiense. Proteins placed by automatic annotation (unreviewed entries).

Member: molybdopterin molybdotransferase (EC 2.10.1.1). Genes: VT52_028975 (A0A1J4PUT6), VT52_005170 (A0A1J4Q959)
  adenylyl-molybdopterin + molybdate = Mo-molybdopterin + AMP + H(+) [RHEA:35047]
Member: GTP 3',8-cyclase (EC 4.1.99.22). Genes: moaA (VT52_015415, A0A1J4Q238)
  GTP + AH2 + S-adenosyl-L-methionine = (8S)-3',8-cyclo-7,8-dihydroguanosine 5'-triphosphate + 5'-deoxyadenosine + L-methionine + A + H(+) [RHEA:49576]
Member: cyclic pyranopterin monophosphate synthase (EC 4.6.1.17). Genes: moaC (VT52_028980, A0A1J4PT29)
  (8S)-3',8-cyclo-7,8-dihydroguanosine 5'-triphosphate = cyclic pyranopterin phosphate + diphosphate [RHEA:49580]
Other members. Genes: VT52_028985 (A0A1J4PVD0)

Pathway: molybdopterin biosynthesis (cofactor biosynthesis) in Streptomyces malaysiense.
